acetate conversion to acetyl-CoA

Organism: Zea mays CML247
Source: MaizeGDB_E2P2_CML247 E2P2 pathway table (computationally predicted pathway/genome database)

Identifier: PWY0-1313
Synonyms: acetic acid conversion to acetyl-CoA
Pathway class: Carboxylic Acid Degradation
Evidence in the reference record: experimental

Summary (from the reference record of this pathway):
This pathway is widely spread, and is found in archaea, bacteria and eukarya.

When halophilic archaebacteria grow on glucose they form acetate which is excreted into the medium. This conversion is catalyzed by the enzyme acetate-CoA ligase (ADP-forming) (see acetate formation from acetyl-CoA II). In stationary phase the cells consume the excreted acetate, in a pathway that involves its conversion back to acetyl-CoA. This reverse reaction is not catalyzed by acetate-CoA ligase (ADP-forming), but by acetyl-CoA synthetase (AMP-forming) [PMID 11409546].

In yeasts, respiratory dissimilation of pyruvate is initiated by its conversion into acetyl-CoA, which occurs either a direct reaction catalyzed by the mitochondrial pyruvate dehydrogenase complex, or via an indirect route, involving pyruvate decarboxylase, acetaldehyde dehydrogenase and acetyl-coenzyme A synthetase [PMID 13522696, 8012582].

Acetate plays multiple roles in the metabolism of Escherichia coli K-12. In the absence of other substrates acetate can serve as a total source of carbon and energy. The acs pathway (named after the acs gene, which encodes acetyl-CoA synthetase (AMP-forming) in this organism) is an inducible pathway that plays a major role in the aerobic utilization of acetate. Mutant strains blocked in the acs pathway grow poorly on acetate. Mutants blocked in both pathways are unable to grow on acetate. Because it is a high-affinity system, the acs pathway is the major scavenger of acetate when extracellular concentrations of it are low. It also enables Escherichia coli to utilize propanoate. Reviewed in Clark, D.P. and John E. Cronan. EcoSal module 3.4.4 [ECOSAL].

Reaction steps:
1. coenzyme A + acetate + ATP <=> acetyl-CoA + diphosphate + AMP (EC 6.2.1.1; ACETATE--COA-LIGASE-RXN)
   enzyme: acetate--CoA ligase, encoded by Zm00023ab015350, Zm00023ab063390, Zm00023ab086120, Zm00023ab204720, Zm00023ab249950, Zm00023ab321280, Zm00023ab407060

Genes (7): Zm00023ab015350, Zm00023ab063390, Zm00023ab086120, Zm00023ab204720, Zm00023ab249950, Zm00023ab321280, Zm00023ab407060
